# Lipid metabolism > lipid droplet-associated activities > associated factor (LDAP)

Organism: Triticum aestivum
Source: MapMan bin assignment (PLAZA 5.0)

Genes assigned to this bin (5):
LOC123191454 LOC123187547 LOC123180536 LOC123051614 LOC123043752

Identifier: 5.9.5
Parent bin: Lipid metabolism > lipid droplet-associated activities
